# Tryptophan metabolism - Xanthobacter dioxanivorans
KEGG pathway xdi00380
Organism: Xanthobacter dioxanivorans (Prokaryotes > Bacteria > Alphaproteobacteria > Xanthobacter)
Derived from the reference map by orthology, which does not show that the pathway is active here.
Class: Metabolism > Amino acid metabolism

Reactions
- 2-Amino-3-carboxymuconate semialdehyde => 2-Aminomuconate semialdehyde. 2-Amino-3-carboxymuconate semialdehyde <=> 2-Aminomuconate semialdehyde + CO2 (R04323, EC 4.1.1.45). Catalysed by aminocarboxymuconate-semialdehyde decarboxylase: EZH22_15560, EZH22_19725, EZH22_20065.
- 2-Aminomuconate semialdehyde => 2-Aminomuconate. 2-Aminomuconate semialdehyde + NAD+ + H2O <=> 2-Aminomuconate + H+ + NADH (R03889, EC 1.2.1.32). Catalysed by aminomuconate-semialdehyde/2-hydroxymuconate-6-semialdehyde dehydrogenase: EZH22_00770.
- 5-Hydroxy-L-tryptophan => Serotonin. 5-Hydroxy-L-tryptophan <=> Serotonin + CO2 (R02701, EC 4.1.1.28). Catalysed by aromatic-L-amino-acid/L-tryptophan decarboxylase: EZH22_04290.
- L-Tryptophan => Tryptamine. L-Tryptophan <=> Tryptamine + CO2 (R00685, EC 4.1.1.105, 4.1.1.28). Catalysed by aromatic-L-amino-acid/L-tryptophan decarboxylase: EZH22_04290.
- 3-Hydroxyanthranilate => Cinnavalininate. 2 3-Hydroxyanthranilate + 4 Oxygen <=> Cinnavalininate + 2 Superoxide + 2 Hydrogen peroxide + 2 H+ (R02670, EC 1.11.1.21). Catalysed by catalase-peroxidase: katG (EZH22_13245).
- Indole-3-acetaldehyde => Indole-3-acetate. Indole-3-acetaldehyde + NAD+ + H2O <=> Indole-3-acetate + NADH + H+ (R02678, EC 1.2.1.3). Catalysed by aldehyde dehydrogenase (NAD+): EZH22_02395, EZH22_05690, EZH22_12880, EZH22_29650.
- (Indol-3-yl)acetamide => Indole-3-acetate. (Indol-3-yl)acetamide + H2O <=> Indole-3-acetate + Ammonia (R03096, EC 3.5.1.4). Catalysed by amidase: EZH22_21295, EZH22_25930.
- 3-Indoleacetonitrile => Indole-3-acetate. 3-Indoleacetonitrile + 2 H2O <=> Indole-3-acetate + Ammonia (R03093, EC 3.5.5.1). Catalysed by nitrilase: EZH22_00110, EZH22_02740, EZH22_21175.
- 3-Indoleacetonitrile => (Indol-3-yl)acetamide. (Indol-3-yl)acetamide <=> 3-Indoleacetonitrile + H2O (R04020, EC 4.2.1.84). Catalysed by nitrile hydratase subunit alpha: nthA (EZH22_00915), nthA (EZH22_12145); nitrile hydratase subunit beta: nthB (EZH22_00910), nthB (EZH22_12140).
- 3-Hydroxykynurenamine => 4,8-Dihydroxyquinoline. 3-Hydroxykynurenamine + Oxygen <=> 4,8-Dihydroxyquinoline + Ammonia + Hydrogen peroxide (R04907, EC 1.4.3.4). Catalysed by monoamine oxidase: EZH22_04140, EZH22_26850.
- 2-Oxoadipate => Glutaryl-CoA. 2-Oxoadipate + CoA + NAD+ <=> Glutaryl-CoA + CO2 + NADH + H+ (R01933, EC 1.2.1.-). Catalysed by dihydrolipoyl dehydrogenase: lpdA (EZH22_02010), EZH22_03840, lpdA (EZH22_21985); 2-oxoglutarate dehydrogenase E2 component (dihydrolipoamide succinyltransferase): odhB (EZH22_03850).
- Crotonoyl-CoA => (S)-3-Hydroxybutanoyl-CoA. (S)-3-Hydroxybutanoyl-CoA <=> Crotonoyl-CoA + H2O (R03026, EC 4.2.1.17). Catalysed by enoyl-CoA hydratase: EZH22_10815; 3-hydroxyacyl-CoA dehydrogenase / enoyl-CoA hydratase / 3-hydroxybutyryl-CoA epimerase: EZH22_12390.
- (S)-3-Hydroxybutanoyl-CoA => Acetoacetyl-CoA. (S)-3-Hydroxybutanoyl-CoA + NAD+ <=> Acetoacetyl-CoA + NADH + H+ (R01975, EC 1.1.1.35). Catalysed by 3-hydroxyacyl-CoA dehydrogenase / enoyl-CoA hydratase / 3-hydroxybutyryl-CoA epimerase: EZH22_12390.
- Acetoacetyl-CoA => Acetyl-CoA. 2 Acetyl-CoA <=> CoA + Acetoacetyl-CoA (R00238, EC 2.3.1.9). Catalysed by acetyl-CoA C-acetyltransferase: EZH22_00350, EZH22_00425, bktB (EZH22_02600), EZH22_04520, EZH22_05245, bktB (EZH22_05815), EZH22_10300, EZH22_10520, EZH22_12385, EZH22_14360, EZH22_16335, EZH22_18200, EZH22_21895, EZH22_26605.
- 5-Hydroxykynurenine => 5-Hydroxykynurenamine. 5-Hydroxykynurenamine + CO2 <=> 5-Hydroxykynurenine (R04909, EC 4.1.1.28). Catalysed by aromatic-L-amino-acid/L-tryptophan decarboxylase: EZH22_04290.
- 5-Hydroxykynurenamine => 4,6-Dihydroxyquinoline. 5-Hydroxykynurenamine + H2O + Oxygen <=> 4,6-Dihydroxyquinoline + Ammonia + Hydrogen peroxide + H2O (R04908, EC 1.4.3.4). Catalysed by monoamine oxidase: EZH22_04140, EZH22_26850.
- Serotonin => 5-Hydroxyindoleacetaldehyde. Serotonin + H2O + Oxygen <=> 5-Hydroxyindoleacetaldehyde + Ammonia + Hydrogen peroxide (R02908, EC 1.4.3.4). Catalysed by monoamine oxidase: EZH22_04140, EZH22_26850.
- 5-Hydroxyindoleacetaldehyde => 5-Hydroxyindoleacetate. 5-Hydroxyindoleacetaldehyde + NAD+ + H2O <=> 5-Hydroxyindoleacetate + H+ + NADH (R04903, EC 1.2.1.3). Catalysed by aldehyde dehydrogenase (NAD+): EZH22_02395, EZH22_05690, EZH22_12880, EZH22_29650.
- Tryptamine => Indole-3-acetaldehyde. Tryptamine + H2O + Oxygen <=> Indole-3-acetaldehyde + Ammonia + Hydrogen peroxide (R02173, EC 1.4.3.4). Catalysed by monoamine oxidase: EZH22_04140, EZH22_26850.
